L-lysine biosynthesis via DAP pathway in Desulforamulus hydrothermalis Lam5 = DSM 18033

Class: Amino-acid biosynthesis. Proteins placed by automatic annotation (unreviewed entries).

Sub-pathway: (S)-tetrahydrodipicolinate from L-aspartate
Step 1 of 4: aspartate kinase (EC 2.7.2.4). Genes: lysC (DESHY_60207, K8E0M0), dapG (DESHY_80073, K8ELR3)
  L-aspartate + ATP = 4-phospho-L-aspartate + ADP [RHEA:23776]
Step 2 of 4: aspartate-semialdehyde dehydrogenase (EC 1.2.1.11). Genes: usg (DESHY_80074, K8E131)
  L-aspartate 4-semialdehyde + phosphate + NADP(+) = 4-phospho-L-aspartate + NADPH + H(+) [RHEA:24284]
Step 3 of 4: 4-hydroxy-tetrahydrodipicolinate synthase (EC 4.3.3.7). Genes: yagE (DESHY_80072, K8E182)
  L-aspartate 4-semialdehyde + pyruvate = (2S,4S)-4-hydroxy-2,3,4,5-tetrahydrodipicolinate + H2O + H(+) [RHEA:34171]
Step 4 of 4: 4-hydroxy-tetrahydrodipicolinate reductase (EC 1.17.1.8). Genes: dapB (DESHY_80077, K8E185)
  (S)-2,3,4,5-tetrahydrodipicolinate + NAD(+) + H2O = (2S,4S)-4-hydroxy-2,3,4,5-tetrahydrodipicolinate + NADH + H(+) [RHEA:35323]
  (S)-2,3,4,5-tetrahydrodipicolinate + NADP(+) + H2O = (2S,4S)-4-hydroxy-2,3,4,5-tetrahydrodipicolinate + NADPH + H(+) [RHEA:35331]

Sub-pathway: LL-2,6-diaminopimelate from (S)-tetrahydrodipicolinate (aminotransferase route)
Step 1 of 1: LL-diaminopimelate aminotransferase (EC 2.6.1.83). Genes: yfdZ (DESHY_110139, K8DXF6)
  (2S,6S)-2,6-diaminopimelate + 2-oxoglutarate = (S)-2,3,4,5-tetrahydrodipicolinate + L-glutamate + H2O + H(+) [RHEA:23988]

Sub-pathway: DL-2,6-diaminopimelate from LL-2,6-diaminopimelate
Step 1 of 1: diaminopimelate epimerase (EC 5.1.1.7). Genes: dapF (DESHY_110140, K8EEI5)
  (2S,6S)-2,6-diaminopimelate = meso-2,6-diaminopimelate [RHEA:15393]

Sub-pathway: L-lysine from DL-2,6-diaminopimelate
Step 1 of 1: diaminopimelate decarboxylase (EC 4.1.1.20). Genes: lysA (DESHY_60165, K8EBG8)
  meso-2,6-diaminopimelate + H(+) = L-lysine + CO2 [RHEA:15101]
